# Multi-process regulation > circadian clock system > evening element regulation > clock factor (REVEILLE)

Organism: Cucumis sativus L.
Source: MapMan bin assignment (PLAZA 5.0)

Genes assigned to this bin (4):
- CsaV3_3G008670
- CsaV3_3G017490
- CsaV3_3G035450
- CsaV3_5G001040

Identifier: 27.1.6.2
Parent bin: Multi-process regulation > circadian clock system > evening element regulation
